LPS core biosynthesis in Hydrogenophaga borbori

Class: Bacterial outer membrane biogenesis. Proteins placed by automatic annotation (unreviewed entries).

Member: 3-deoxy-D-manno-octulosonic acid kinase (EC 2.7.1.166); lipid IVA 3-deoxy-D-manno-octulosonic acid transferase (EC 2.4.99.12). Genes: kdkA (DY262_06360, A0A372EKZ0)
  an alpha-Kdo-(2->6)-lipid IVA + ATP = a 4-O-phospho-alpha-Kdo-(2->6)-lipid IVA + ADP + H(+) [RHEA:74271]
  lipid IVA (E. coli) + CMP-3-deoxy-beta-D-manno-octulosonate = alpha-Kdo-(2->6)-lipid IVA (E. coli) + CMP + H(+) [RHEA:28066]
